A KEGG organism pathway
Organism: Nitrosococcus halophilus (Prokaryotes > Bacteria > other Gammaproteobacteria > Nitrosococcus)
Projected from a reference pathway through KEGG orthologs, so not all of it need apply to this organism.

[Interactions and regulation (reference wiring, genes placed by orthology)]
Nhal_1755 [acrA]/Nhal_0091 [acrA]/Nhal_0824 [acrA] binds Nhal_0092 [acrB]/Nhal_1754 [acrB].
The complex of Nhal_1755 [acrA]/Nhal_0091 [acrA]/Nhal_0824 [acrA] + Nhal_0092 [acrB]/Nhal_1754 [acrB] binds Nhal_3505 [tolC].
Nhal_1231 [lpxA]/Nhal_2463 [lpxA] activates KDO2-lipid A.

[Genes]
Nhal_3430: N-acetylmuramoyl-L-alanine amidase [K01448; EC 3.5.1.28]
Nhal_1160: protease Do [K04771; EC 3.4.21.107]
Nhal_0717: protease Do [K04771; EC 3.4.21.107]
Nhal_1909: HtrA2 peptidase [K04771; EC 3.4.21.107]
Nhal_3401: DSBA oxidoreductase [K03673; EC 1.8.4.15]
Nhal_1755: efflux transporter, RND family, MFP subunit [K03585]
Nhal_0091: efflux transporter, RND family, MFP subunit [K03585]
Nhal_0824: efflux transporter, RND family, MFP subunit [K03585]
Nhal_0092: acriflavin resistance protein [K18138]
Nhal_1754: transporter, hydrophobe/amphiphile efflux-1 (HAE1) family [K18138]
Nhal_3505: type I secretion outer membrane protein, TolC family [K12340]
Nhal_1231: acyl-(acyl-carrier-protein)--UDP-N-acetylglucosamine O-acyltransferase [K00677; EC 2.3.1.129]
Nhal_2463: acyl-(acyl-carrier-protein)--UDP-N-acetylglucosamine O-acyltransferase [K00677; EC 2.3.1.129]

Name of this pathway: Cationic antimicrobial peptide (CAMP) resistance - Nitrosococcus halophilus
KEGG pathway nhl01503
Class: Human Diseases > Drug resistance: antimicrobial
